Pathway: Benzoate degradation - Natronomonas salina
KEGG pathway nsal00362
Organism: Natronomonas salina (Prokaryotes > Archaea > Methanobacteriota > Natronomonas)
Projected from a reference pathway through KEGG orthologs, so not all of it need apply to this organism.
Class: Metabolism > Xenobiotics biodegradation and metabolism

[Reactions]
  2-Hydroxycyclohexane-1-carbonyl-CoA => 2-Oxocyclohexane-1-carbonyl-CoA. 2-Hydroxycyclohexane-1-carbonyl-CoA + NAD+ <=> 2-Oxocyclohexane-1-carbonyl-CoA + NADH + H+ (R05582, EC 1.1.1.-). Catalysed by 2-hydroxycyclohexanecarboxyl-CoA dehydrogenase: HWV07_02855.
  2-Oxo-2,3-dihydrofuran-5-acetate => 3-Oxoadipate. 2-Oxo-2,3-dihydrofuran-5-acetate + H2O <=> 3-Oxoadipate (R02991, EC 3.1.1.24). Catalysed by 3-oxoadipate enol-lactonase: HWV07_01310, HWV07_12240.
  Catechol => 2-Hydroxymuconate semialdehyde. Catechol + Oxygen <=> 2-Hydroxymuconate semialdehyde (R00816, EC 1.13.11.2). Catalysed by catechol 2,3-dioxygenase: HWV07_14325.
  3-Oxoadipyl-CoA => Succinyl-CoA + Acetyl-CoA. Succinyl-CoA + Acetyl-CoA <=> CoA + 3-Oxoadipyl-CoA (R00829, EC 2.3.1.16). Catalysed by acetyl-CoA acyltransferase: HWV07_18945, HWV07_16705.
  3-Oxopimeloyl-CoA => Glutaryl-CoA. 3-Oxopimeloyl-CoA + CoA <=> Glutaryl-CoA + Acetyl-CoA (R05586, EC 2.3.1.16). Catalysed by acetyl-CoA acyltransferase: HWV07_18945, HWV07_16705.
  Glutaryl-CoA => Crotonoyl-CoA. Glutaryl-CoA + Electron-transferring flavoprotein <=> Crotonoyl-CoA + Reduced electron-transferring flavoprotein + CO2 (R02488, EC 1.3.8.6). Catalysed by glutaryl-CoA dehydrogenase: HWV07_08810, HWV07_12250.
  (S)-3-Hydroxybutanoyl-CoA => Acetoacetyl-CoA. (S)-3-Hydroxybutanoyl-CoA + NADP+ <=> Acetoacetyl-CoA + NADPH + H+ (R01976, EC 1.1.1.157). Catalysed by 3-hydroxybutyryl-CoA dehydrogenase: HWV07_03625, HWV07_04460.
  Acetoacetyl-CoA => Acetyl-CoA. 2 Acetyl-CoA <=> CoA + Acetoacetyl-CoA (R00238, EC 2.3.1.16, 2.3.1.9). Catalysed by acetyl-CoA C-acetyltransferase: HWV07_01055, HWV07_02105, HWV07_02660, HWV07_04425; acetyl-CoA acyltransferase: HWV07_18945, HWV07_16705.
  3-Sulfocatechol => 2-Hydroxymuconate. 3-Sulfocatechol + Oxygen + H2O <=> 2-Hydroxymuconate + Sulfite (R07795, EC 1.13.11.2). Catalysed by catechol 2,3-dioxygenase: HWV07_14325.
